D-alanine biosynthesis in Pseudomyxococcus hansupus

Class: Amino-acid biosynthesis. Proteins placed by automatic annotation (unreviewed entries).

Sub-pathway: D-alanine from L-alanine
Step 1 of 1: alanine racemase (EC 5.1.1.1). Genes: A176_007373 (A0A0H4X454)
  L-alanine = D-alanine [RHEA:20249]
